Organism: Chenopodium quinoa
Source: MapMan bin assignment (PLAZA 5.0)

Genes assigned to this bin (10):
- LOC110717480 (pto-interacting protein 1-like)
- LOC110702528 (pto-interacting protein 1-like)
- AUR62010571
- LOC110734478 (probable protein kinase At2g41970)
- AUR62030036
- LOC110702529 (pto-interacting protein 1-like)
- AUR62029981
- LOC110717353 (PTI1-like tyrosine-protein kinase 3)
- AUR62010570
- LOC110689553 (probable protein kinase At2g41970)

MapMan bin: Protein modification > phosphorylation > TKL protein kinase superfamily > RLCK-VIII receptor-like protein kinase families > receptor-like protein kinase (RLCK-VIII)
Identifier: 18.4.1.38.1
Parent bin: Protein modification > phosphorylation > TKL protein kinase superfamily > RLCK-VIII receptor-like protein kinase families
